One subsystem of 38626 (GEMsforTrophicLevels), a genome-scale metabolic model of Phascolarctos cinereus: 4120 reactions and 636 genes (part 13 of 20).

- ximenic acid [lysosome] -> ximenic acid [cytosol]. HMR_9796, no gene assigned.
- ATP [cytosol] + H2O [cytosol] + ximenic acid [cytosol] -> ADP [cytosol] + H+ [cytosol] + Pi [cytosol] + ximenic acid [extracellular]. HMR 0347, encoded by ENSPCIG00000030349 or ENSPCIG00000037339.
- ximenic acid [extracellular] -> ximenic acid [cytosol]. HMR 0344, encoded by CD36 or ENSPCIG00000004966 or ENSPCIG00000015038 or FABP6 or SLC27A1 or LOC110213410 or FABP2 or ENSPCIG00000024134 or LOC110214687 or LOC110214688 or ENSPCIG00000024283 or LOC110223227 or SLC27A4 or ENSPCIG00000029317 or SLC27A3 or ENSPCIG00000029468 or ENSPCIG00000031512 or ENSPCIG00000031630 or ENSPCIG00000031748 or ENSPCIG00000032461 or LOC110204034 or LOC110204625 or LOC110204630 or ENSPCIG00000033535 or LOC110204688 or FABP7 or ENSPCIG00000033815 or FABP3 or ENSPCIG00000034414 or LOC110204441 or ENSPCIG00000035248 or LOC110204734 or LOC110204036 or ENSPCIG00000036996 or ENSPCIG00000037459.
- CDP-ethanolamine [cytosol] <-> CDP-ethanolamine [Golgi apparatus]. HMR_0652, no gene assigned.
- CMP [cytosol] <-> CMP [Golgi apparatus]. HMR_0717, no gene assigned.
- ceramide pool [cytosol] -> ceramide pool [Golgi apparatus]. HMR_0731, encoded by CERT1.
- CoA [cytosol] <-> CoA [Golgi apparatus]. HMR_0732, no gene assigned.
- H2O [cytosol] <-> H2O [Golgi apparatus]. HMR_4892, no gene assigned.
- O2 [cytosol] <-> O2 [Golgi apparatus]. HMR_4902, no gene assigned.
- disialyl-T antigen [Golgi apparatus] -> disialyl-T antigen [cytosol]. HMR 4955, no gene assigned.
- disialyl-T antigen [cytosol] <-> disialyl-T antigen [extracellular]. HMR 7173, no gene assigned.
- ATP [cytosol] <-> ATP [Golgi apparatus]. HMR_6578, encoded by COPG1 or COPE or COPB1 or ARCN1 or ENSPCIG00000018939 or COPG2 or COPB2 or COPA.
- Xyl-L-Ser-[protein] [endoplasmic reticulum] -> Xyl-L-Ser-[protein] [Golgi apparatus]. HMR_7201, no gene assigned.
- [protein]-L-serine [cytosol] <-> [protein]-L-serine [Golgi apparatus]. HMR 7431, no gene assigned.
- UDP-N-acetylglucosamine [cytosol] -> UDP-N-acetylglucosamine [Golgi apparatus]. HMR_7435, no gene assigned.
- UDP-N-acetylglucosamine [cytosol] + UMP [Golgi apparatus] <-> UDP-N-acetylglucosamine [Golgi apparatus] + UMP [cytosol]. HMR_7434, encoded by SLC35D2.
- UMP [cytosol] <-> UMP [lysosome]. HMR 7715, no gene assigned.
- UMP [cytosol] -> UMP [Golgi apparatus]. HMR_0917, no gene assigned.
- UDP-galactose [cytosol] + UMP [Golgi apparatus] <-> UDP-galactose [Golgi apparatus] + UMP [cytosol]. HMR_0918, encoded by SLC35A3 or SLC35D2 or SLC35B4.
- UDP-xylose [cytosol] + UMP [Golgi apparatus] <-> UDP-xylose [Golgi apparatus] + UMP [cytosol]. HMR_4125, encoded by SLC35B4.
- UDP-glucuronate [cytosol] + UMP [Golgi apparatus] <-> UDP-glucuronate [Golgi apparatus] + UMP [cytosol]. HMR_7204, no gene assigned.
- UDP-N-acetyl-D-galactosamine [cytosol] + UMP [Golgi apparatus] <-> UDP-N-acetyl-D-galactosamine [Golgi apparatus] + UMP [cytosol]. HMR_7433, encoded by ENSPCIG00000007021 or SLC35A2.
- UDP-glucose [cytosol] + UMP [Golgi apparatus] <-> UDP-glucose [Golgi apparatus] + UMP [cytosol]. HMR_8857, encoded by SLC35A3 or SLC35D2 or SLC35B4.
- UDP-xylose [endoplasmic reticulum] + UMP [cytosol] -> UDP-xylose [cytosol] + UMP [endoplasmic reticulum]. HMR_4126, no gene assigned. PMID 9759482.
- UDP-glucose [cytosol] + UMP [endoplasmic reticulum] <-> UDP-glucose [endoplasmic reticulum] + UMP [cytosol]. HMR_4879, no gene assigned. PMID 9759482.
- UDP-glucose [cytosol] <-> UDP-glucose [endoplasmic reticulum]. HMR_4878, no gene assigned. PMID 7050120.
- UDP-glucuronate [cytosol] + UMP [endoplasmic reticulum] <-> UDP-glucuronate [endoplasmic reticulum] + UMP [cytosol]. HMR_4880, encoded by SLC35D1. PMID 9759482.
- UDP-glucuronate [cytosol] <-> UDP-glucuronate [endoplasmic reticulum]. HMR_4123, no gene assigned. PMID 16611737, 18307097.
- UDP-N-acetyl-D-galactosamine [cytosol] + UMP [endoplasmic reticulum] <-> UDP-N-acetyl-D-galactosamine [endoplasmic reticulum] + UMP [cytosol]. HMR_8369, encoded by SLC35D1.
- UMP [cytosol] <-> UMP [endoplasmic reticulum]. HMR_8859, no gene assigned.
- UDP-N-acetylglucosamine [cytosol] + UMP [endoplasmic reticulum] -> UDP-N-acetylglucosamine [endoplasmic reticulum] + UMP [cytosol]. HMR_4881, encoded by SLC35D2. PMID 12759756, 17466261, 9759482.
- UDP-galactose [cytosol] + UMP [endoplasmic reticulum] -> UDP-galactose [endoplasmic reticulum] + UMP [cytosol]. HMR 6385, encoded by ENSPCIG00000007021 or SLC35A2. PMID 12759756.
- sialyl-Tn antigen [Golgi apparatus] -> sialyl-Tn antigen [cytosol]. HMR 7437, no gene assigned.
- sialyl-Tn antigen [cytosol] <-> sialyl-Tn antigen [extracellular]. HMR 7184, no gene assigned.
- CMP [Golgi apparatus] + CMP-N-acetylneuraminate [cytosol] <-> CMP [cytosol] + CMP-N-acetylneuraminate [Golgi apparatus]. HMR_7693, encoded by SLC35A1.
- H+ [cytosol] + K+ [Golgi apparatus] <-> H+ [Golgi apparatus] + K+ [cytosol]. HMR_7694, encoded by SLC9A7 or SLC9A8.
- H+ [cytosol] + Na+ [Golgi apparatus] <-> H+ [Golgi apparatus] + Na+ [cytosol]. HMR_7695, encoded by SLC9A7 or SLC9A8.
- PAPS [cytosol] <-> PAPS [Golgi apparatus]. HMR_7740, encoded by SLC35B2.
- GDP [cytosol] + H+ [cytosol] <-> GDP [Golgi apparatus] + H+ [Golgi apparatus]. HMR_7743, encoded by XPO6 or XPO7 or KPNA6.
- H+ [cytosol] <-> H+ [Golgi apparatus]. HMR_7793, no gene assigned.
- cGMP [cytosol] <-> cGMP [Golgi apparatus]. HMR 8084, no gene assigned.
- cAMP [cytosol] <-> cAMP [Golgi apparatus]. HMR 8086, no gene assigned.
- gal-glcnac-gal-globoside [cytosol] <-> gal-glcnac-gal-globoside [Golgi apparatus]. HMR_8153, no gene assigned.
- sialyl(1,3)-sialyl(2,6)-galactosylgloboside [cytosol] <-> sialyl(1,3)-sialyl(2,6)-galactosylgloboside [Golgi apparatus]. HMR_8157, no gene assigned.
- sialyl(2,3)-sialyl(2,6)-galactosylgloboside [cytosol] <-> sialyl(2,3)-sialyl(2,6)-galactosylgloboside [Golgi apparatus]. HMR_8160, no gene assigned.
- disialylgalactosylgloboside [cytosol] <-> disialylgalactosylgloboside [Golgi apparatus]. HMR_8163, no gene assigned.
- beta-GalNAc-globoside [cytosol] <-> beta-GalNAc-globoside [Golgi apparatus]. HMR_8195, no gene assigned.
- alpha-GalNAc-globoside [cytosol] <-> alpha-GalNAc-globoside [Golgi apparatus]. HMR_8199, no gene assigned.
- D-galactosyl-N-acylsphingosine [cytosol] <-> D-galactosyl-N-acylsphingosine [Golgi apparatus]. HMR_8205, no gene assigned.
- sulfatide galactocerebroside [cytosol] <-> sulfatide galactocerebroside [Golgi apparatus]. HMR_8207, no gene assigned.
- digalactosylceramidesulfate [cytosol] <-> digalactosylceramidesulfate [Golgi apparatus]. HMR_8213, no gene assigned.
- digalactosylceramide [cytosol] <-> digalactosylceramide [Golgi apparatus]. HMR_8215, no gene assigned.
- fucosyl-galactosylgloboside [cytosol] <-> fucosyl-galactosylgloboside [Golgi apparatus]. HMR_8222, no gene assigned.
- 9-O-acetylated-GD3 [cytosol] <-> 9-O-acetylated-GD3 [Golgi apparatus]. HMR_8230, no gene assigned.
- 9-O-acetylated-GT3 [cytosol] <-> 9-O-acetylated-GT3 [Golgi apparatus]. HMR_8232, no gene assigned.
- SM pool [cytosol] <-> SM pool [Golgi apparatus]. HMR_8241, no gene assigned.
- SM pool [Golgi apparatus] -> SM pool [extracellular]. Vesicle Transport of Sphingomyelin from Golgi to Extracellular, no gene assigned.
- ATP [lysosome] + H2O [lysosome] + SM pool [extracellular] -> ADP [lysosome] + H+ [lysosome] + Pi [lysosome] + SM pool [lysosome]. Endocytosis of Sphingomyelin, no gene assigned.
- galgalgalthcrm heparan sulfate [cytosol] <-> galgalgalthcrm heparan sulfate [Golgi apparatus]. HMR_8252, no gene assigned.
- fucacgalfucgalacglcgalgluside heparan sulfate [cytosol] <-> fucacgalfucgalacglcgalgluside heparan sulfate [Golgi apparatus]. HMR_8265, no gene assigned.
- fucgalfucgalacglcgalgluside heparan sulfate [cytosol] <-> fucgalfucgalacglcgalgluside heparan sulfate [Golgi apparatus]. HMR_8269, no gene assigned.
- glycolipid [cytosol] <-> glycolipid [Golgi apparatus]. HMR_8272, no gene assigned.
- galfuc12gal14acglcgalgluside heparan sulfate [cytosol] <-> galfuc12gal14acglcgalgluside heparan sulfate [Golgi apparatus]. HMR_8282, no gene assigned.
- type III A glycolipid [cytosol] <-> type III A glycolipid [Golgi apparatus]. HMR_8289, no gene assigned.
- type IIIAb [cytosol] <-> type IIIAb [Golgi apparatus]. HMR_8296, no gene assigned.
- galfucgalacglcgal14acglcgalgluside heparan sulfate [cytosol] <-> galfucgalacglcgal14acglcgalgluside heparan sulfate [Golgi apparatus]. HMR_8299, no gene assigned.
- galfucgalacglcgal14acglcgalgluside heparan sulfate [Golgi apparatus] <-> G00083 [cytosol]. Blood Group Intracellular Transport (EC 3.2.1.23), no gene assigned.
- G00083 [cytosol] <-> G00083 [extracellular]. HMR_9646, no gene assigned.
- galgalfucfucgalacglcgalacglcgal14acglcgalgluside heparan sulfate [cytosol] <-> galgalfucfucgalacglcgalacglcgal14acglcgalgluside heparan sulfate [Golgi apparatus]. HMR_8303, no gene assigned.
- fucfucfucgalacglc13galacglcgal14acglcgalgluside heparan sulfate [cytosol] <-> fucfucfucgalacglc13galacglcgal14acglcgalgluside heparan sulfate [Golgi apparatus]. HMR_8310, no gene assigned.
- fucfuc132galacglcgal14acglcgalgluside heparan sulfate [cytosol] <-> fucfuc132galacglcgal14acglcgalgluside heparan sulfate [Golgi apparatus]. HMR_8312, no gene assigned.
- fucfucfucgalacglcgal14acglcgalgluside heparan sulfate [cytosol] <-> fucfucfucgalacglcgal14acglcgalgluside heparan sulfate [Golgi apparatus]. HMR_8314, no gene assigned.
- IV3Neu5Ac,III4Fuc-Lc4Cer [cytosol] <-> IV3Neu5Ac,III4Fuc-Lc4Cer [Golgi apparatus]. HMR_8320, no gene assigned.
- lacto-N-fucopentaosyl-III-ceramide [cytosol] <-> lacto-N-fucopentaosyl-III-ceramide [Golgi apparatus]. HMR_8323, no gene assigned.
- 3,8-LD1 [cytosol] <-> 3,8-LD1 [Golgi apparatus]. HMR_8328, no gene assigned.
- III3Fuc-nLc6Cer [cytosol] <-> III3Fuc-nLc6Cer [Golgi apparatus]. HMR_8335, no gene assigned.
- VI3NeuAc-nLc6Cer [cytosol] <-> VI3NeuAc-nLc6Cer [Golgi apparatus]. HMR_8338, no gene assigned.
- CO2 [cytosol] <-> CO2 [Golgi apparatus]. HMR_8673, no gene assigned.
- PAP [Golgi apparatus] -> PAP [cytosol]. HMR_8793, no gene assigned.
- Pi [Golgi apparatus] -> Pi [cytosol]. HMR_8834, no gene assigned.
- UDP-galactose [cytosol] -> UDP-galactose [Golgi apparatus]. HMR_8856, no gene assigned.
- IV3NeuAc,III3Fuc-nLc4Cer [cytosol] <-> IV3NeuAc,III3Fuc-nLc4Cer [Golgi apparatus]. HMR_8874, no gene assigned.
- GD1beta [cytosol] <-> GD1beta [Golgi apparatus]. HMR_8880, no gene assigned.
- GD1c [cytosol] <-> GD1c [Golgi apparatus]. HMR_8882, no gene assigned.
- GP1calpha [cytosol] <-> GP1calpha [Golgi apparatus]. HMR_8895, no gene assigned.
- GP1c [cytosol] <-> GP1c [Golgi apparatus]. HMR_8897, no gene assigned.
- GQ1balpha [cytosol] <-> GQ1balpha [Golgi apparatus]. HMR_8900, no gene assigned.
- GQ1b [cytosol] <-> GQ1b [Golgi apparatus]. HMR_8902, no gene assigned.
- GT1a [cytosol] <-> GT1a [Golgi apparatus]. HMR_8904, no gene assigned.
- mannose [Golgi apparatus] -> mannose [cytosol]. HMR_8920, no gene assigned.
- 1,2-diacylglycerol-LD-TAG pool [Golgi apparatus] -> 1,2-diacylglycerol-LD-TAG pool [cytosol]. HMR_9664, no gene assigned.
- AMP [Golgi apparatus] <-> AMP [cytosol]. HMR 9665, no gene assigned.
- phosphatidate-LD-PC pool [Golgi apparatus] -> phosphatidate-LD-PC pool [cytosol]. HMR_9666, no gene assigned.
- phosphatidate-LD-PC pool [cytosol] <-> phosphatidate-LD-PC pool [mitochondria]. phosphatidate-LD-PC pool transport(Cytosol to Mitochondria), no gene assigned.
- n5m2masn [Golgi apparatus] <-> n5m2masn [cytosol]. HMR 9667, no gene assigned.
- n5m2masn [cytosol] <-> n5m2masn [extracellular]. HMR 9648, no gene assigned.
- glcnac-alpha-1,4-core 2 [Golgi apparatus] <-> glcnac-alpha-1,4-core 2 [cytosol]. HMR_9668, no gene assigned.
- glcnac-alpha-1,4-core 2 [cytosol] <-> glcnac-alpha-1,4-core 2 [extracellular]. HMR_9655, no gene assigned.
- core 5 [Golgi apparatus] <-> core 5 [cytosol]. HMR 9669, no gene assigned.
- core 5 [cytosol] <-> core 5 [extracellular]. HMR 9660, no gene assigned.
- core 7 [Golgi apparatus] <-> core 7 [cytosol]. HMR 9670, no gene assigned.
- core 7 [cytosol] <-> core 7 [extracellular]. HMR 9661, no gene assigned.
- core 8 [Golgi apparatus] <-> core 8 [cytosol]. HMR 9671, no gene assigned.
- core 8 [cytosol] <-> core 8 [extracellular]. HMR 9662, no gene assigned.
- G00032 [Golgi apparatus] -> G00032 [extracellular]. HMR 7182, no gene assigned.
- G00022 [Golgi apparatus] -> G00022 [extracellular]. HMR 7330, no gene assigned.
- D-glucitol [cytosol] <-> D-glucitol [Golgi apparatus]. HMR_4313, encoded by COPG1 or COPE or COPB1 or ARCN1 or ENSPCIG00000018939 or COPG2 or COPB2 or COPA.
- (alpha-D-mannosyl)8-beta-D-mannosyl-diacetylchitobiosyl-L-asparagine (protein) [endoplasmic reticulum] -> (alpha-D-mannosyl)8-beta-D-mannosyl-diacetylchitobiosyl-L-asparagine (protein) [Golgi apparatus]. HMR_7307, no gene assigned.
- 5beta-cholestan-3alpha,7alpha,12alpha-triol [cytosol] <-> 5beta-cholestan-3alpha,7alpha,12alpha-triol [endoplasmic reticulum]. HMR_1809, no gene assigned.
- ceramide pool [cytosol] <-> ceramide pool [endoplasmic reticulum]. HMR_0730, encoded by VAPB or PPM1L or PRKD1 or VAPA or CERT1 or CSNK1G2. PMID 10856719.
- glucosylceramide pool [cytosol] -> glucosylceramide pool [endoplasmic reticulum]. HMR_0768, encoded by CERT1. PMID 10856719.
- 5(S)-HETE [cytosol] -> 5(S)-HETE [endoplasmic reticulum]. HMR 0966, no gene assigned.
- 5-oxo-6-trans-LTB4 [cytosol] <-> 5-oxo-6-trans-LTB4 [endoplasmic reticulum]. HMR_1143, no gene assigned.
- 5-oxo-(6E)-12-epi-LTB4 [cytosol] <-> 5-oxo-(6E)-12-epi-LTB4 [endoplasmic reticulum]. HMR_1189, no gene assigned.
- 10,11-dihydro-20-trihydroxy-LTB4 [endoplasmic reticulum] -> 10,11-dihydro-20-trihydroxy-LTB4 [cytosol]. HMR_1240, no gene assigned.
- 20-CoA-20-oxo-LTB4 [cytosol] <-> 20-CoA-20-oxo-LTB4 [endoplasmic reticulum]. HMR_1252, no gene assigned.
- 10,11-dihydro-LTB4-CoA [cytosol] -> 10,11-dihydro-LTB4-CoA [endoplasmic reticulum]. HMR_1269, no gene assigned.
- 2 H+ [cytosol] + prostaglandin G1 [cytosol] <-> H2O [endoplasmic reticulum] + prostaglandin H1 [cytosol]. Prostaglandin-Endoperoxide Synthase (EC 1.14.99.1), encoded by PTGS2 or LOC110194982.
- pregnenolone [cytosol] <-> pregnenolone [endoplasmic reticulum]. HMR_1937, no gene assigned.
- cortisol [cytosol] <-> cortisol [endoplasmic reticulum]. HMR_1998, no gene assigned.
- estrone [cytosol] <-> estrone [endoplasmic reticulum]. HMR_2039, no gene assigned.
- estrone-2,3-quinone [cytosol] <-> estrone-2,3-quinone [endoplasmic reticulum]. HMR_2066, no gene assigned.
- estrone-3,4-quinone [cytosol] <-> estrone-3,4-quinone [endoplasmic reticulum]. HMR_2081, no gene assigned.
- 17beta-estradiol-3,4-quinone [cytosol] <-> 17beta-estradiol-3,4-quinone [endoplasmic reticulum]. HMR_2092, no gene assigned.
- 17beta-estradiol-2,3-quinone [cytosol] <-> 17beta-estradiol-2,3-quinone [endoplasmic reticulum]. HMR_2103, no gene assigned.
- leukotriene B5 [cytosol] <-> leukotriene B5 [endoplasmic reticulum]. HMR_2554, no gene assigned.
- 6-phospho-D-gluconate [cytosol] <-> 6-phospho-D-gluconate [endoplasmic reticulum]. HMR 3953, no gene assigned.
- AMP [cytosol] + ATP [endoplasmic reticulum] <-> AMP [endoplasmic reticulum] + ATP [cytosol]. HMR_4846, no gene assigned. PMID 14598172, 18406340, 9759482.
- glucose-6-phosphate [cytosol] <-> glucose-6-phosphate [endoplasmic reticulum]. HMR_4856, encoded by SLC37A4 or GPI or ENSPCIG00000032045. PMID 11879177, 12062448.
- ribose-5-phosphate [cytosol] <-> ribose-5-phosphate [endoplasmic reticulum]. HMR_4876, no gene assigned.
- ribulose-5-phosphate [cytosol] <-> ribulose-5-phosphate [endoplasmic reticulum]. HMR_4877, no gene assigned. PMID 16756494.
- H2O [cytosol] <-> H2O [endoplasmic reticulum]. HMR_4883, no gene assigned. PMID 3888072, 4684694.
- O2 [cytosol] <-> O2 [endoplasmic reticulum]. HMR_4894, no gene assigned.
- ADP [endoplasmic reticulum] + ATP [cytosol] -> ADP [cytosol] + ATP [endoplasmic reticulum]. HMR_4906, encoded by NME4 or LOC110198427 or ENSPCIG00000005019 or AK9 or NME6 or NME5 or NME3 or NME7. PMID 1459, 18406340, 8132483, 14598172.
- CoA [cytosol] <-> CoA [endoplasmic reticulum]. HMR_4913, no gene assigned. PMID 14598172.
- CO2 [cytosol] <-> CO2 [endoplasmic reticulum]. HMR_4917, no gene assigned. PMID 3888072, 911815.
- CMP [cytosol] <-> CMP [endoplasmic reticulum]. HMR_4941, no gene assigned. PMID 7325681.
- N-acetyl-D-mannosamine [endoplasmic reticulum] -> N-acetyl-D-mannosamine [extracellular]. HMR_5012, no gene assigned.
- apoA1 [cytosol] -> apoA1 [endoplasmic reticulum]. HMR_5205, no gene assigned. PMID 12006608.
- VLDL [endoplasmic reticulum] -> VLDL [extracellular]. HMR_5245, no gene assigned.
- VLDL -> 10385 TAG-VLDL pool + VLDL remnant in the extracellular. HMR_0006 (EC 3.1.1.34, 3.1.1.23), encoded by ABHD6 or LOC110214198 or ABHD12 or MGLL or LPL or ENSPCIG00000035866.
- H2O + TAG-VLDL pool -> 1,2-diacylglycerol-VLDL pool + fatty acid-VLDL pool in the extracellular. HMR_0007 (EC 3.1.1.34), encoded by LPL.
- 1,2-diacylglycerol-VLDL pool + H2O -> 1-acylglycerol-VLDL pool + fatty acid-VLDL pool in the extracellular. Lipoprotein Lipase (EC 3.1.1.34), encoded by LPL.
- 1-acylglycerol-VLDL pool [extracellular] -> 1-acylglycerol-VLDL pool [cytosol]. HMR_0009, no gene assigned.
- TAG-VLDL pool [extracellular] <-> TAG-VLDL pool [cytosol]. Triacylglycerol Transport (EC 3.1.6.2), no gene assigned.
- TAG-VLDL pool [cytosol] -> TAG-VLDL pool [extracellular]. Export of Triglyceride, no gene assigned.
- TAG-VLDL pool [cytosol] <-> TAG-VLDL pool [endoplasmic reticulum]. TAG-VLDL pool transport (Cytosol to Endoplasmic reticulum), no gene assigned.
- VLDL remnant [extracellular] -> VLDL remnant [lysosome]. HMR_5241, encoded by LDLR.
- H+ [cytosol] + Pi [cytosol] <-> H+ [endoplasmic reticulum] + Pi [endoplasmic reticulum]. HMR_5342, encoded by SLC17A7 or LOC110198648 or LOC110194757. PMID 8691743.
- PPi [cytosol] <-> PPi [endoplasmic reticulum]. HMR_5347, no gene assigned. PMID 3031070, 6253473.
- CDP-choline [cytosol] <-> CDP-choline [endoplasmic reticulum]. HMR_5354, no gene assigned.
- glucose-6-phosphate [cytosol] + Pi [endoplasmic reticulum] -> glucose-6-phosphate [endoplasmic reticulum] + Pi [cytosol]. HMR_6386, encoded by SLC37A4. PMID 12811562.
- Na+ [cytosol] + Pi [cytosol] <-> Na+ [endoplasmic reticulum] + Pi [endoplasmic reticulum]. HMR_6387, no gene assigned. PMID 17466261.
- Pi [endoplasmic reticulum] + PPi [cytosol] <-> Pi [cytosol] + PPi [endoplasmic reticulum]. HMR_6388, no gene assigned. PMID 8691743.
- alpha-tocotrienol [cytosol] <-> alpha-tocotrienol [endoplasmic reticulum]. HMR_6425, no gene assigned.
- 13-carboxy-alpha-tocotrienol [endoplasmic reticulum] -> 13-carboxy-alpha-tocotrienol [cytosol]. HMR_6430, no gene assigned.
- 13-carboxy-alpha-tocotrienol [cytosol] -> 13-carboxy-alpha-tocotrienol [mitochondria]. HMR_6431, no gene assigned.
- 13-carboxy-gamma-tocotrienol [endoplasmic reticulum] -> 13-carboxy-gamma-tocotrienol [cytosol]. HMR_6445, no gene assigned.
- 13-carboxy-gamma-tocotrienol [cytosol] -> 13-carboxy-gamma-tocotrienol [mitochondria]. HMR_6446, no gene assigned.
- gamma-tocopherol [cytosol] <-> gamma-tocopherol [endoplasmic reticulum]. HMR_6463, no gene assigned.
- 13-carboxy-gamma-tocopherol [cytosol] <-> 13-carboxy-gamma-tocopherol [endoplasmic reticulum]. HMR_6468, no gene assigned.
- alpha-tocopherol [cytosol] <-> alpha-tocopherol [endoplasmic reticulum]. HMR_6475, no gene assigned.
- 13-carboxy-alpha-tocopherol [endoplasmic reticulum] -> 13-carboxy-alpha-tocopherol [cytosol]. HMR_6480, no gene assigned.
- 13-carboxy-alpha-tocopherol [cytosol] -> 13-carboxy-alpha-tocopherol [mitochondria]. HMR_6481, no gene assigned.
- dolichyl-phosphate [endoplasmic reticulum] -> dolichyl-phosphate [cytosol]. HMR 7257, no gene assigned.
- dolichol [cytosol] <-> dolichol [endoplasmic reticulum]. HMR_7262, no gene assigned.
- dolichyl-phosphate-D-mannose [cytosol] -> dolichyl-phosphate-D-mannose [endoplasmic reticulum]. HMR_7272, no gene assigned.
- G00006 [cytosol] -> G00006 [endoplasmic reticulum]. HMR_7273, no gene assigned.
- SAM [cytosol] <-> SAM [endoplasmic reticulum]. HMR_7766, no gene assigned.
- SAH [cytosol] <-> SAH [endoplasmic reticulum]. HMR_7768, no gene assigned.
- NAD+ [endoplasmic reticulum] -> NAD+ [cytosol]. HMR_7772, no gene assigned.
- NADH [cytosol] -> NADH [endoplasmic reticulum]. HMR_7776, no gene assigned.
- NADP+ [endoplasmic reticulum] -> NADP+ [cytosol]. HMR_7778, no gene assigned.
- NADPH [cytosol] -> NADPH [endoplasmic reticulum]. HMR_7780, no gene assigned.
- AMP [cytosol] <-> AMP [endoplasmic reticulum]. HMR_7784, no gene assigned.
- FADH2 [cytosol] -> FADH2 [endoplasmic reticulum]. HMR_7789, no gene assigned.
- FAD [endoplasmic reticulum] -> FAD [cytosol]. HMR_7791, no gene assigned.
- 11-deoxycortisol [cytosol] <-> 11-deoxycortisol [endoplasmic reticulum]. HMR_7929, no gene assigned.
- 11-deoxycorticosterone [cytosol] <-> 11-deoxycorticosterone [endoplasmic reticulum]. HMR_7933, no gene assigned.
- pregnenolone sulfate [cytosol] <-> pregnenolone sulfate [endoplasmic reticulum]. HMR 7947, no gene assigned.
- dehydroepiandrosterone [cytosol] <-> dehydroepiandrosterone [endoplasmic reticulum]. HMR_7953, no gene assigned.
- testosterone [cytosol] <-> testosterone [endoplasmic reticulum]. HMR_7956, no gene assigned.
- 6beta-hydroxytestosterone [cytosol] <-> 6beta-hydroxytestosterone [endoplasmic reticulum]. HMR_7960, no gene assigned.
- estrone-glucuronide [cytosol] <-> estrone-glucuronide [endoplasmic reticulum]. HMR_7963, no gene assigned.
- androsterone-glucuronide [cytosol] <-> androsterone-glucuronide [endoplasmic reticulum]. HMR_7966, no gene assigned.
- estradiol-17beta [cytosol] <-> estradiol-17beta [endoplasmic reticulum]. HMR_7969, no gene assigned.
- etiocholan-3alpha-ol-17-one 3-glucuronide [cytosol] <-> etiocholan-3alpha-ol-17-one 3-glucuronide [endoplasmic reticulum]. HMR_7981, no gene assigned.
- estriol [cytosol] <-> estriol [endoplasmic reticulum]. HMR_7983, no gene assigned.
- 16-glucuronide-estriol [cytosol] <-> 16-glucuronide-estriol [endoplasmic reticulum]. HMR_7985, no gene assigned.
- 5-alpha-dihydrotestosterone [cytosol] <-> 5-alpha-dihydrotestosterone [endoplasmic reticulum]. HMR_7988, no gene assigned.
- 5alpha-dihydrotestosterone-glucuronide [cytosol] <-> 5alpha-dihydrotestosterone-glucuronide [endoplasmic reticulum]. HMR_7989, no gene assigned.
- N6,N6,N6-trimethyl-L-lysine [endoplasmic reticulum] -> N6,N6,N6-trimethyl-L-lysine [cytosol]. HMR_8030, no gene assigned.
- N6,N6,N6-trimethyl-L-lysine [cytosol] <-> N6,N6,N6-trimethyl-L-lysine [extracellular]. Transport of N6, N6, N6-Trimethyl-L-Lysine, Diffusion, no gene assigned.
- ebastine [cytosol] <-> ebastine [endoplasmic reticulum]. HMR_8058, no gene assigned.
- hydroxylated-ebastine [cytosol] <-> hydroxylated-ebastine [endoplasmic reticulum]. HMR_8060, no gene assigned.
- sphingosine-1-phosphate [cytosol] <-> sphingosine-1-phosphate [endoplasmic reticulum]. HMR_8234, no gene assigned.
- sphingosine [cytosol] <-> sphingosine [endoplasmic reticulum]. HMR_8236, no gene assigned.
- sphinganine-1-phosphate [cytosol] <-> sphinganine-1-phosphate [endoplasmic reticulum]. HMR_8239, no gene assigned.
- L-gulono-1,4-lactone [cytosol] -> L-gulono-1,4-lactone [endoplasmic reticulum]. HMR_8347, no gene assigned.
- D-glucurono-6,3-lactone [cytosol] <-> D-glucurono-6,3-lactone [endoplasmic reticulum]. HMR_8350, no gene assigned.
- L-gulonate [endoplasmic reticulum] -> L-gulonate [cytosol]. HMR_8351, no gene assigned.
- acetaldehyde [cytosol] <-> acetaldehyde [endoplasmic reticulum]. HMR_8358, no gene assigned.
- glucosaminyl-acylphosphatidylinositol [cytosol] -> glucosaminyl-acylphosphatidylinositol [endoplasmic reticulum]. HMR_8382, no gene assigned.
- androsterone [cytosol] <-> androsterone [endoplasmic reticulum]. HMR_8594, no gene assigned.
- carbamoyl-phosphate [cytosol] + Pi [cytosol] + PPi [cytosol] <-> carbamoyl-phosphate [endoplasmic reticulum] + Pi [endoplasmic reticulum] + PPi [endoplasmic reticulum]. HMR_8651, no gene assigned.
- corticosterone [cytosol] <-> corticosterone [endoplasmic reticulum]. HMR_8681, no gene assigned.
- retinoyl-glucuronide [endoplasmic reticulum] -> retinoyl-glucuronide [cytosol]. HMR_8715, no gene assigned.
- retinoyl-glucuronide [cytosol] -> retinoyl-glucuronide [extracellular]. HMR_8714, no gene assigned.
- 13-cis-retinoate [cytosol] -> 13-cis-retinoate [endoplasmic reticulum]. HMR_8716, no gene assigned.
- 13-cis-retinoyl-glucuronide [endoplasmic reticulum] -> 13-cis-retinoyl-glucuronide [cytosol]. HMR_8719, no gene assigned.
- 13-cis-retinoyl-glucuronide [cytosol] -> 13-cis-retinoyl-glucuronide [extracellular]. HMR_8718, no gene assigned.
- testosterone glucuronide [cytosol] <-> testosterone glucuronide [endoplasmic reticulum]. HMR_8851, no gene assigned.
- thromboxane A2 [cytosol] <-> thromboxane A2 [endoplasmic reticulum]. HMR_8855, no gene assigned.
- 4-hydroxy-17beta-estradiol [cytosol] <-> 4-hydroxy-17beta-estradiol [endoplasmic reticulum]. HMR_8906, no gene assigned.
- mannose [endoplasmic reticulum] -> mannose [cytosol]. HMR_8919, no gene assigned.
- methanol [cytosol] <-> methanol [endoplasmic reticulum]. HMR_8921, no gene assigned.
- 1,2-diacylglycerol-LD-PE pool [endoplasmic reticulum] -> 1,2-diacylglycerol-LD-PE pool [cytosol]. HMR 9625, no gene assigned.
- LacCer pool [endoplasmic reticulum] <-> LacCer pool [cytosol]. HMR 9627, no gene assigned.
- LacCer pool [cytosol] <-> LacCer pool [extracellular]. HMR 9640, no gene assigned.
- LacCer pool [cytosol] <-> LacCer pool [lysosome]. HMR_8202, no gene assigned.
- LacCer pool [cytosol] <-> LacCer pool [Golgi apparatus]. HMR_8145, no gene assigned.
- GSSG [endoplasmic reticulum] <-> GSSG [cytosol]. HMR 9628, no gene assigned.
- ATP [cytosol] + GSSG [cytosol] + H2O [cytosol] -> ADP [cytosol] + GSSG [extracellular] + H+ [cytosol] + Pi [cytosol]. Oxidized Glutathione Irreversible Active Transport (Rbc), no gene assigned. PMID 21749716.
- gpi_sig [endoplasmic reticulum] <-> gpi_sig [cytosol]. HMR 9629, no gene assigned.
- gpi_sig [cytosol] <-> gpi_sig [extracellular]. HMR 9635, no gene assigned.
- m3gacpail_prot heparan sulfate [endoplasmic reticulum] <-> m3gacpail_prot heparan sulfate [cytosol]. HMR 9630, no gene assigned.
- m3gacpail_prot heparan sulfate [cytosol] <-> m3gacpail_prot heparan sulfate [extracellular]. HMR 9658, no gene assigned.
- mem2emgacpail_prot heparan sulfate [endoplasmic reticulum] <-> mem2emgacpail_prot heparan sulfate [cytosol]. HMR 9631, no gene assigned.
- mem2emgacpail_prot heparan sulfate [cytosol] <-> mem2emgacpail_prot heparan sulfate [extracellular]. HMR 9663, no gene assigned.
- dem2emgacpail_prot heparan sulfate [endoplasmic reticulum] <-> dem2emgacpail_prot heparan sulfate [cytosol]. HMR_9632, no gene assigned.
- dem2emgacpail_prot heparan sulfate [cytosol] <-> dem2emgacpail_prot heparan sulfate [extracellular]. HMR_9654, no gene assigned.
- dgpi_prot heparan sulfate [endoplasmic reticulum] <-> dgpi_prot heparan sulfate [cytosol]. HMR_9633, no gene assigned.
- dgpi_prot heparan sulfate [cytosol] <-> dgpi_prot heparan sulfate [extracellular]. HMR_9653, no gene assigned.
- ethanolamine-phosphate [endoplasmic reticulum] <-> ethanolamine-phosphate [cytosol]. HMR 9634, no gene assigned.
- ethanolamine-phosphate [extracellular] <-> ethanolamine-phosphate [cytosol]. Transport of Ethanolamine Phosphate, no gene assigned.
- deoxycholoyl-CoA [endoplasmic reticulum] <-> deoxycholoyl-CoA [cytosol]. HMR 9716, no gene assigned.
- deoxycholoyl-CoA [cytosol] <-> deoxycholoyl-CoA [peroxisome]. HMR_1836, no gene assigned.
- phosphatidate-LD-PC pool [endoplasmic reticulum] -> phosphatidate-LD-PC pool [cytosol]. HMR_9724, no gene assigned.
- glycophosphatidylinositol-(GPI)-anchored-protein-precursor [endoplasmic reticulum] <-> glycophosphatidylinositol-(GPI)-anchored-protein-precursor [cytosol]. HMR_9732, no gene assigned.
- glycophosphatidylinositol-(GPI)-anchored-protein-precursor [cytosol] <-> glycophosphatidylinositol-(GPI)-anchored-protein-precursor [extracellular]. HMR_9731, no gene assigned.
- 10-formyl-THF [cytosol] <-> 10-formyl-THF [mitochondria]. 10-Formyltetrahydrofolate Mitochondrial Transport via Diffusion, no gene assigned. PMID 11375437.
- 5-hydroxy-L-tryptophan [cytosol] + ATP [cytosol] + H2O [cytosol] -> 5-hydroxy-L-tryptophan [extracellular] + ADP [cytosol] + H+ [cytosol] + Pi [cytosol]. 5-Hydroxy-L-Tryptophan Secretion via Secretory Vesicle (ATP Driven) (EC 1.13.11.52), encoded by SLC18A2 or SLC18A1. PMID 12827358, 15383652.
- provitamin D3 [endoplasmic reticulum] <-> provitamin D3 [cytosol]. Cholesterol Precursor Intracellular Transport, no gene assigned.
- ATP [cytosol] + H2O [cytosol] + provitamin D3 [cytosol] -> ADP [cytosol] + H+ [cytosol] + Pi [cytosol] + provitamin D3 [extracellular]. Transport of Cholesta-5, 7-Dien-3Beta-Ol, Active Transport (EC 3.1.1.4), no gene assigned.
- provitamin D3 [cytosol] <-> provitamin D3 [extracellular]. Transport of Cholesta-5, 7-Dien-3Beta-Ol, Diffusion (EC 3.1.1.4), no gene assigned.
- acetyl-CoA [cytosol] <-> acetyl-CoA [endoplasmic reticulum]. Acetyl Coenzyme A Transport, encoded by SLC33A1.
- (7Z,10Z,13Z,16Z)-docosatetraenoyl-CoA [cytosol] <-> (7Z,10Z,13Z,16Z)-docosatetraenoyl-CoA [peroxisome]. Fatty Acid Intracellular Transport, no gene assigned.
- adrenaline [cytosol] + ATP [cytosol] + H2O [cytosol] -> ADP [cytosol] + adrenaline [extracellular] + H+ [cytosol] + Pi [cytosol]. Adrenaline Secretion via Secretory Vesicle (ATP Driven), encoded by SLC18A2 or SLC18A1. PMID 12827358, 15383652.
- ATP [cytosol] + H2O [cytosol] -> ADP [cytosol] + H+ [lysosome] + Pi [cytosol]. V-Type ATPase, H+ Transporting, Lysosomal (EC 3.6.3.14), encoded by (((ENSPCIG00000009163 or ENSPCIG00000026132) and ATP6V0D2 and ATP6V0B and ATP6V0A4 and ATP6V0E1) or ((ENSPCIG00000009163 or ENSPCIG00000026132) and ATP6V0D2 and ATP6V0A2 and ATP6V0B and ATP6V0E1) or ((ENSPCIG00000009163 or ENSPCIG00000026132) and ATP6V0B and ATP6V0A4 and ATP6V0E1 and ATP6V0D1) or ((ENSPCIG00000009163 or ENSPCIG00000026132) and ATP6V0D2 and ATP6V0B and ATP6V0A1 and ATP6V0E1) or ((ENSPCIG00000009163 or ENSPCIG00000026132) and ATP6V0B and ATP6V0A1 and ATP6V0E1 and ATP6V0D1) or ((ENSPCIG00000009163 or ENSPCIG00000026132) and ATP6V0B and TCIRG1 and ATP6V0E1 and ATP6V0D1) or ((ENSPCIG00000009163 or ENSPCIG00000026132) and ATP6V0A2 and ATP6V0B and ATP6V0E1 and ATP6V0D1) or ((ENSPCIG00000009163 or ENSPCIG00000026132) and ATP6V0D2 and ATP6V0B and TCIRG1 and ATP6V0E1)) and ((ATP6V1D and ATP6V1G1 and ATP6V1F and ATP6V1H and ATP6V1A and LOC110203452 and ATP6V1B2) or (ATP6V1D and ATP6V1F and ATP6V1H and ATP6V1E1 and ATP6V1B1 and ATP6V1A and LOC110203452 and ATP6V1G2) or (ATP6V1D and ATP6V1F and ATP6V1H and ATP6V1B1 and ATP6V1A and LOC110203452 and ATP6V1G2) or (ATP6V1D and ATP6V1F and ATP6V1H and ATP6V1E1 and ATP6V1A and ATP6V1G3 and LOC110203452 and ATP6V1B2) or (ATP6V1D and ATP6V1F and ATP6V1H and ATP6V1E1 and ATP6V1A and LOC110203452 and ATP6V1B2 and ATP6V1G2) or (ATP6V1D and ATP6V1F and ATP6V1H and ATP6V1E1 and ATP6V1B1 and ATP6V1A and ATP6V1G3 and LOC110203452) or (ATP6V1D and ATP6V1F and ATP6V1H and ATP6V1B1 and ATP6V1A and ATP6V1G3 and LOC110203452) or ((ATP6V1C1 or ENSPCIG00000036263) and ATP6V1D and ATP6V1G1 and ATP6V1F and ATP6V1H and ATP6V1B1 and ATP6V1A) or ((ATP6V1C1 or ENSPCIG00000036263) and ATP6V1D and ATP6V1G1 and ATP6V1F and ATP6V1H and ATP6V1E1 and ATP6V1A and ATP6V1B2) or ((ATP6V1C1 or ENSPCIG00000036263) and ATP6V1D and ATP6V1G1 and ATP6V1F and ATP6V1H and ATP6V1E1 and ATP6V1B1 and ATP6V1A) or ((ATP6V1C1 or ENSPCIG00000036263) and ATP6V1D and ATP6V1F and ATP6V1H and ATP6V1A and ATP6V1B2 and ATP6V1G2) or ((ATP6V1C1 or ENSPCIG00000036263) and ATP6V1D and ATP6V1F and ATP6V1H and ATP6V1E1 and ATP6V1A and ATP6V1B2 and ATP6V1G2) or ((ATP6V1C1 or ENSPCIG00000036263) and ATP6V1D and ATP6V1F and ATP6V1H and ATP6V1E1 and ATP6V1B1 and ATP6V1A and ATP6V1G3) or ((ATP6V1C1 or ENSPCIG00000036263) and ATP6V1D and ATP6V1F and ATP6V1H and ATP6V1E1 and ATP6V1B1 and ATP6V1A and ATP6V1G2) or ((ATP6V1C1 or ENSPCIG00000036263) and ATP6V1D and ATP6V1F and ATP6V1H and ATP6V1A and ATP6V1G3 and ATP6V1B2) or ((ATP6V1C1 or ENSPCIG00000036263) and ATP6V1D and ATP6V1F and ATP6V1H and ATP6V1E1 and ATP6V1A and ATP6V1G3 and ATP6V1B2) or (ATP6V1D and ATP6V1G1 and ATP6V1F and ATP6V1H and ATP6V1B1 and ATP6V1A and LOC110203452) or ((ATP6V1C1 or ENSPCIG00000036263) and ATP6V1D and ATP6V1F and ATP6V1H and ATP6V1B1 and ATP6V1A and ATP6V1G2) or ((ATP6V1C1 or ENSPCIG00000036263) and ATP6V1D and ATP6V1F and ATP6V1H and ATP6V1B1 and ATP6V1A and ATP6V1G3) or ((ATP6V1C1 or ENSPCIG00000036263) and ATP6V1D and ATP6V1G1 and ATP6V1F and ATP6V1H and ATP6V1A and ATP6V1B2) or (ATP6V1D and ATP6V1G1 and ATP6V1F and ATP6V1H and ATP6V1E1 and ATP6V1B1 and ATP6V1A and LOC110203452) or (ATP6V1D and ATP6V1G1 and ATP6V1F and ATP6V1H and ATP6V1E1 and ATP6V1A and LOC110203452 and ATP6V1B2) or (ATP6V1D and ATP6V1F and ATP6V1H and ATP6V1A and LOC110203452 and ATP6V1B2 and ATP6V1G2) or (ATP6V1D and ATP6V1F and ATP6V1H and ATP6V1A and ATP6V1G3 and LOC110203452 and ATP6V1B2)). PMID 10224039, 12628346.
- Beta-Tocopherol [extracellular] -> Beta-Tocopherol [cytosol]. Beta-Tocopherol (Vit. E) Transport, no gene assigned.
- benzoate [extracellular] <-> benzoate [cytosol]. Benzoate Transport (Diffusion) (EC 3.5.1.6), no gene assigned.
- benzoate [cytosol] <-> benzoate [endoplasmic reticulum]. Benzene Transporter, Endoplasmic Reticulum, no gene assigned.
- benzoate [cytosol] <-> benzoate [mitochondria]. Intracellular Transport of Benzoate, no gene assigned.
- CDP-diacylglycerol-LD-PI pool [cytosol] <-> CDP-diacylglycerol-LD-PI pool [mitochondria]. Intracellular Transport (EC 1.1.1.197), no gene assigned.
- (7Z,10Z,13Z,16Z,19Z)-docosapentaenoyl-CoA [cytosol] <-> (7Z,10Z,13Z,16Z,19Z)-docosapentaenoyl-CoA [peroxisome]. Fatty Acid Intracellular Transport, no gene assigned.
- CO2 [nucleus] <-> CO2 [cytosol]. CO2 Nuclear Transport via Diffusion, no gene assigned.
- ceramide-1P pool [cytosol] <-> ceramide-1P pool [extracellular]. Crmp Hs Transport (EC 2.7.7.15), no gene assigned. PMID 15585321.
- 4,8-dimethylnonanoylcarnitine [peroxisome] <-> 4,8-dimethylnonanoylcarnitine [mitochondria]. Carnitine Transport Peroxisome to Mitochondria, no gene assigned. PMID 12814641, 15464416.
- 1,2-diacylglycerol-LD-TAG pool [endoplasmic reticulum] -> 1,2-diacylglycerol-LD-TAG pool [cytosol]. Transport of Diacylglycerol, Endoplasmatic Reticulum (EC 3.5.4.4), no gene assigned.
- dihydrofolate [cytosol] <-> dihydrofolate [mitochondria]. Dihydrofolate Reversible Mitochondrial Transport (EC 2.8.2.2), no gene assigned. PMID 11375437.
- farnesyl-PP [peroxisome] <-> farnesyl-PP [cytosol]. Lipid, Flip-Flop Intracellular Transport (EC 6.3.2.17), no gene assigned. PMID 12840657.
- farnesyl-PP [cytosol] <-> farnesyl-PP [endoplasmic reticulum]. Transport of Farnesyl Diphosphate into the Endoplasmic Reticulum, no gene assigned.
- farnesyl-PP [peroxisome] <-> farnesyl-PP [endoplasmic reticulum]. Lipid, Flip-Flop Intracellular Transport (EC 6.3.2.17), no gene assigned. PMID 12121718, 12840657, 14713247.
- Ley Glycolipid [extracellular] <-> Ley Glycolipid [cytosol]. Blood Group Intracellular Transport, no gene assigned.
- Ley Glycolipid [Golgi apparatus] <-> Ley Glycolipid [cytosol]. Blood Group Intracellular Transport, no gene assigned.
- Leb Glycolipid [extracellular] <-> Leb Glycolipid [cytosol]. Blood Group Intracellular Transport, no gene assigned.
- Leb Glycolipid [Golgi apparatus] <-> Leb Glycolipid [cytosol]. Blood Group Intracellular Transport (EC 3.2.1.51), no gene assigned.
- Galactosyl Glucosyl Ceramide [cytosol] <-> Galactosyl Glucosyl Ceramide [Golgi apparatus]. Transport of Galactosyl Glucosyl Ceramide (EC 3.2.1.23), no gene assigned.
- Galactosyl Glucosyl Ceramide [cytosol] <-> Galactosyl Glucosyl Ceramide [lysosome]. Transport of Galactosyl Glucosyl Ceramide (EC 3.2.1.23), no gene assigned.
- GDP [cytosol] <-> GDP [Golgi apparatus]. Transport of Guanosine-5'-Diphosphate (EC 2.1.2.10), no gene assigned.
- (S)-Glycerate [cytosol] -> (S)-Glycerate [extracellular]. Secretion of L-Glycerate (EC 1.2.3.5), no gene assigned. PMID 9604805.
- (2E)-hexadecenoyl-CoA [cytosol] <-> (2E)-hexadecenoyl-CoA [peroxisome]. Transport of Trans-Hexadec-2-Enoyl Coenzyme A, no gene assigned.
- ATP [cytosol] + H2O [cytosol] + K+ [extracellular] -> ADP [cytosol] + H+ [extracellular] + K+ [cytosol] + Pi [cytosol]. H+/K+ Gastric/Non-Gastric P-ATPase And ABC ATPase (EC 3.6.3.10), encoded by ATP4B and ATP4A. PMID 2160952, 7900835.
- HMG-CoA [cytosol] <-> HMG-CoA [peroxisome]. Hydroxymethylglutaryl Coenzyme A Reversible Peroxisomal Transport, no gene assigned. PMID 14713247.
- 4-hydroxyretinoic acid [cytosol] <-> 4-hydroxyretinoic acid [nucleus]. 4-Hydroxyretinoic Acid Transport, Nuclear, no gene assigned. PMID 1503811.
- H+ [cytosol] <-> H+ [endoplasmic reticulum]. H Transporter, Endoplasmic Reticulum, no gene assigned.
- H+ [cytosol] <-> H+ [peroxisome]. H Transporter, Peroxisome, no gene assigned.
- hypoxanthine [lysosome] <-> hypoxanthine [cytosol]. Hypoxanthine Faciliated Transport from Lysosome, encoded by SLC29A3. PMID 12838422, 15701636, 2925670.
- hypoxanthine [cytosol] <-> hypoxanthine [extracellular]. HMR_4848, encoded by SLC29A2. PMID 12838422, 168203, 3728675, 8438778, 12006583, 14747464, 16595656, 17187757, 17279066, 6778226, 7479738, 7419607, 1260500.

Subsystem: Transport reactions